Organism: Ectothiorhodospira BSL-9, genome GCF_001632845.1 (Gammaproteobacteria); 6 of 37 orthologous groups of one pathway present.

- FlgN, Flagellar biosynthesis/type III secretory pathway chaperone FlgN (COG3418): ECTOBSL9_RS00045 (WP_063463341.1, 160 aa)
- MltE, Lytic murein transglycosylase or regulatory protein (may contain LysM/invasin domain), includes type III secretion system proteins IagB/IpgF/YsaH (COG0741): ECTOBSL9_RS00910 (WP_063463485.1, 480 aa), ECTOBSL9_RS02580 (WP_063463747.1, 680 aa), ECTOBSL9_RS07135 (WP_156500068.1, 210 aa)
- SctL, Flagellar biosynthesis/Type III secretion system stator protein FliH/YscL/OrgB/HrpE, SctL family (COG1317): ECTOBSL9_RS11350 (WP_063465147.1, 270 aa)
- SctN, Flagellar biosynthesis/Type III secretion system ATPase FliI/YscN/InvC/EscN, SctN family (COG1157): ECTOBSL9_RS11355 (WP_063465148.1, 479 aa)
- SctQ, Flagellar biosynthesis/Type III secretion system protein FliN/YscQ/SpaO/HrcQ, SctQ family (COG1886): ECTOBSL9_RS11385 (WP_156500105.1, 215 aa)
- YlqH, Type III secretion system substrate exporter, FlhB-like (COG2257): ECTOBSL9_RS11490 (WP_082829890.1, 121 aa)
Not found in this genome: LcrH (COG6021), LcrQ (COG6030), SctA (COG6009), SctB (COG6010), SctD (COG6011), SctE (COG5613), SctF (COG6012), SctG (COG3126), SctI (COG6013), SctJ (COG4669), SctK (COG6014), SctO (COG6015), SctP (COG6016), SctR (COG4790), SctS (COG4794), SctT (COG4791), SctU (COG4792), SctV (COG4789), SctW (COG6017), SycN (COG6023), TyeA (COG6024), YopE (COG6025), YopH (COG5599), YopM (COG4886), YopP (COG6026), YopR (COG6028), YopT (COG6029), YscB (COG6020), YscE (COG6019), YscG (COG6018), YscX (COG6022)

Pathway or system: Type III secretion system.
